Quorum sensing - Kosmotoga olearia
KEGG pathway kol02024
Organism: Kosmotoga olearia (Prokaryotes > Bacteria > Thermotogota > Kosmotoga)
Derived from the reference map by orthology, which does not show that the pathway is active here.
Class: Cellular Processes > Cellular community - prokaryotes

Quorum sensing (QS) is a regulatory system that allows bacteria to share information about cell density and adjust gene expression accordingly. All QS bacteria produce and release chemical signal molecules called autoinducers (AIs) that increase in concentration as a function of cell density. The most commonly studied AIs belong to one of the following three categories: acylated homoserine lactones, also referred to as AI-1, used by Gram-negative bacteria; peptide signals, used by Gram-positive bacteria; and AI-2, used by both Gram-negative and Gram-positive bacteria. QS can be divided into at least 4 steps: production of AIs by the bacterial cell; release of AIs, either actively or passively, into the surrounding environment; recognition of AIs by specific receptors; and leading to changes in gene regulation once they exceed a threshold concentration. The processes controlled by QS include virulence, competence, conjugation, antibiotic production, motility, sporulation, and biofilm formation.

Genes:
- Kole_0281: RNA chaperone Hfq [K03666]
- Kole_1102: Extracellular ligand-binding receptor [K01999]
- Kole_1103: inner-membrane translocator [K01997]
- Kole_1104: inner-membrane translocator [K01998]
- Kole_1105: ABC transporter related [K01995]
- Kole_1106: ABC transporter related [K01996]
- Kole_1923: beta-lactamase domain protein [K13075; EC 3.1.1.81]
- Kole_1231: riboflavin biosynthesis protein RibD [K11752; EC 3.5.4.26, 1.1.1.193]
- Kole_2046: extracellular solute-binding protein family 5 [K02035]
- Kole_1511: extracellular solute-binding protein family 5 [K02035]
- Kole_1550: extracellular solute-binding protein family 5 [K02035]
- Kole_2047: binding-protein-dependent transport systems inner membrane component [K02033]
- Kole_1510: binding-protein-dependent transport systems inner membrane component [K02033]
- Kole_1549: binding-protein-dependent transport systems inner membrane component [K02033]
- Kole_2048: binding-protein-dependent transport systems inner membrane component [K02034]
- Kole_1509: binding-protein-dependent transport systems inner membrane component [K02034]
- Kole_1548: binding-protein-dependent transport systems inner membrane component [K02034]
- Kole_2049: oligopeptide/dipeptide ABC transporter, ATPase subunit [K02031]
- Kole_1513: oligopeptide/dipeptide ABC transporter, ATPase subunit [K02031]
- Kole_1547: oligopeptide/dipeptide ABC transporter, ATPase subunit [K02031]
- Kole_1512: oligopeptide/dipeptide ABC transporter, ATPase subunit [K02032]
- Kole_0737: Tagatose-bisphosphate aldolase [K01635; EC 4.1.2.40]
- Kole_0255: 60 kDa inner membrane insertion protein [K03217]
- Kole_1844: preprotein translocase, SecE subunit [K03073]
- Kole_1498: preprotein translocase, SecG subunit [K03075]
- Kole_1882: preprotein translocase, SecY subunit [K03076]
- Kole_1610: preprotein translocase, YajC subunit [K03210]
- Kole_1913: preprotein translocase, SecA subunit [K03070; EC 7.4.2.8]
- Kole_1710: signal recognition particle-docking protein FtsY [K03110]
- Kole_1460: signal recognition particle protein [K03106; EC 3.6.5.4]
